Glutamine biosynthesis in Sulfidibacter corallicola M133

Genome GCF_017498545.1 (Acidobacteriota); 6 of 6 orthologous groups present.

- GdhA, Glutamate dehydrogenase (COG0334; EC 1.4.1.2;EC 1.4.1.4): J3U87_RS02140 (WP_237381377.1, 378 aa), J3U87_RS11745 (WP_272932509.1, 450 aa)
- GlnA, Glutamine synthetase (COG0174; EC 6.3.1.2): J3U87_RS09035 (WP_237382715.1, 367 aa), J3U87_RS11240 (WP_237383131.1, 462 aa)
- GltB1, Glutamate synthase domain 1 (COG0067; EC 1.4.1.13): J3U87_RS09935 (WP_237382890.1, 1513 aa)
- GltB2, Glutamate synthase domain 2 (COG0069; EC 1.4.1.13): J3U87_RS02840 (WP_237381514.1, 528 aa), J3U87_RS09575 (WP_237382821.1, 537 aa), J3U87_RS09935 (WP_237382890.1, 1513 aa)
- GltB3, Glutamate synthase domain 3 (COG0070; EC 1.4.1.13): J3U87_RS09935 (WP_237382890.1, 1513 aa)
- GltD, NADPH-dependent glutamate synthase small chain (COG0493; EC 1.4.1.13): J3U87_RS06620 (WP_237382246.1, 442 aa)
